FMN biosynthesis in Aspergillus homomorphus CBS 101889

Class: Cofactor biosynthesis. Proteins placed by automatic annotation (unreviewed entries).

Sub-pathway: FMN from riboflavin (ATP route)
Step 1 of 1: riboflavin kinase (EC 2.7.1.26). Genes: BO97DRAFT_473569 (A0A395HI50)
  riboflavin + ATP = FMN + ADP + H(+) [RHEA:14357]
